Pathway: Betalain biosynthesis - Phalaenopsis equestris
KEGG pathway peq00965
Organism: Phalaenopsis equestris (Eukaryotes > Plants > Monocots > Orchid family)
Derived from the reference map by orthology, which does not show that the pathway is active here.
Class: Metabolism > Biosynthesis of other secondary metabolites

Reactions
3,4-Dihydroxy-L-phenylalanine => 4,5-seco-Dopa. 3,4-Dihydroxy-L-phenylalanine + Oxygen <=> 4,5-seco-Dopa (R08836, EC 1.13.11.-). Catalysed by 4,5-DOPA dioxygenase extradiol: 110027302, 110027304, 110038448.
3,4-Dihydroxy-L-phenylalanine => Dopamine. 3,4-Dihydroxy-L-phenylalanine <=> Dopamine + CO2 (R02080, EC 4.1.1.28). Catalysed by aromatic-L-amino-acid/L-tryptophan decarboxylase: 110031349, 110031367, 110034561, 110038897.
